# Alanine, aspartate and glutamate metabolism - Halorussus vallis
KEGG pathway haxy00250
Organism: Halorussus vallis (Prokaryotes > Archaea > Methanobacteriota > Halorussus)
Genes are placed on KEGG's reference pathway by orthology. The organism may not use every step.
Class: Metabolism > Amino acid metabolism

GABA (gamma-Aminobutyrate) shunt (module M00027, partly present):
1. L-Glutamate => 4-Aminobutanoate. Reaction R00261. No gene is listed for this step.
2. 4-Aminobutanoate <=> Succinate semialdehyde. 4-Aminobutanoate + 2-Oxoglutarate <=> Succinate semialdehyde + L-Glutamate (R01648, EC 2.6.1.19). Catalysed by 4-aminobutyrate aminotransferase: NGM07_05935, NGM07_22375; 4-aminobutyrate aminotransferase / (S)-3-amino-2-methylpropionate transaminase / 5-aminovalerate transaminase: NGM07_09815.
3. Succinate semialdehyde => Succinate. Succinate semialdehyde + NAD+ + H2O <=> Succinate + NADH + H+ (R00713, EC 1.2.1.16). Catalysed by succinate-semialdehyde dehydrogenase / glutarate-semialdehyde dehydrogenase: NGM07_20560. Alternatively: Succinate semialdehyde + NADP+ + H2O <=> Succinate + NADPH + H+ (R00714, EC 1.2.1.16, 1.2.1.79). Catalysed by succinate-semialdehyde dehydrogenase / glutarate-semialdehyde dehydrogenase: NGM07_20560.

Further reactions:
- L-Glutamate <=> Ammonia + 2-Oxoglutarate. L-Glutamate + NAD+ + H2O <=> 2-Oxoglutarate + Ammonia + NADH + H+ (R00243, EC 1.4.1.3). Catalysed by glutamate dehydrogenase (NAD(P)+): NGM07_00440, NGM07_02800, NGM07_02805, NGM07_12525, NGM07_22350.
- L-Glutamate <=> Ammonia + 2-Oxoglutarate. L-Glutamate + NADP+ + H2O <=> 2-Oxoglutarate + Ammonia + NADPH + H+ (R00248, EC 1.4.1.3). Catalysed by glutamate dehydrogenase (NAD(P)+): NGM07_00440, NGM07_02800, NGM07_02805, NGM07_12525, NGM07_22350.
- L-Glutamate => L-Glutamine. ATP + L-Glutamate + Ammonia <=> ADP + Orthophosphate + L-Glutamine (R00253, EC 6.3.1.2). Catalysed by glutamine synthetase: glnA (NGM07_10280).
- L-Glutamine => Ammonia + L-Glutamate. L-Glutamine + H2O <=> L-Glutamate + Ammonia (R00256, EC 3.5.1.2, 6.3.5.5). Catalysed by carbamoyl-phosphate synthase large subunit: carB (NGM07_08045); carbamoyl-phosphate synthase small subunit: carA (NGM07_07295); phosphoribosylformylglycinamidine synthase subunit PurQ / glutaminase: purQ (NGM07_09310).
- L-Glutamine => Carbamoyl phosphate. 2 ATP + L-Glutamine + HCO3- + H2O <=> 2 ADP + Orthophosphate + L-Glutamate + Carbamoyl phosphate (R00575, EC 6.3.5.5). Catalysed by carbamoyl-phosphate synthase large subunit: carB; carbamoyl-phosphate synthase small subunit: carA.
- L-Glutamine => D-Glucosamine 6-phosphate. L-Glutamine + D-Fructose 6-phosphate <=> L-Glutamate + D-Glucosamine 6-phosphate (R00768, EC 2.6.1.16). Catalysed by glutamine---fructose-6-phosphate transaminase (isomerizing): glmS (NGM07_04385), glmS (NGM07_08620), glmS (NGM07_23225).
- L-Glutamine => 5-Phosphoribosylamine. 5-Phosphoribosylamine + Diphosphate + L-Glutamate <=> L-Glutamine + 5-Phospho-alpha-D-ribose 1-diphosphate + H2O (R01072, EC 2.4.2.14). Catalysed by amidophosphoribosyltransferase: purF (NGM07_06135).
- (S)-1-Pyrroline-5-carboxylate <=> L-Glutamate. (S)-1-Pyrroline-5-carboxylate + NAD+ + 2 H2O <=> L-Glutamate + NADH + H+ (R00707, EC 1.2.1.88). Catalysed by 1-pyrroline-5-carboxylate dehydrogenase: NGM07_02410.
- (S)-1-Pyrroline-5-carboxylate <=> L-Glutamate. (S)-1-Pyrroline-5-carboxylate + NADP+ + 2 H2O <=> L-Glutamate + NADPH + H+ (R00708, EC 1.2.1.88). Catalysed by 1-pyrroline-5-carboxylate dehydrogenase: NGM07_02410.
- Pyruvate => L-Alanine. L-Alanine + NAD+ + H2O <=> Pyruvate + Ammonia + NADH + H+ (R00396, EC 1.4.1.1). Catalysed by alanine dehydrogenase: NGM07_12220, NGM07_14175.
- L-Alanine => Pyruvate. L-Alanine + Glyoxylate <=> Pyruvate + Glycine (R00369, EC 2.6.1.44). Catalysed by alanine-glyoxylate transaminase / serine-glyoxylate transaminase / serine-pyruvate transaminase: NGM07_03910.
- L-Aspartate <=> Oxaloacetate. L-Aspartate + 2-Oxoglutarate <=> Oxaloacetate + L-Glutamate (R00355, EC 2.6.1.1). Catalysed by aspartate aminotransferase: NGM07_01735, NGM07_18875, NGM07_19390.
- L-Asparagine => L-Aspartate. L-Asparagine + H2O <=> L-Aspartate + Ammonia (R00485, EC 3.5.1.1). Catalysed by L-asparaginase: NGM07_02060; L-asparaginase / beta-aspartyl-peptidase: NGM07_08335.
- L-Aspartate <=> L-Asparagine. ATP + L-Aspartate + L-Glutamine + H2O <=> AMP + Diphosphate + L-Asparagine + L-Glutamate (R00578, EC 6.3.5.4). Catalysed by asparagine synthase (glutamine-hydrolysing): NGM07_01825, NGM07_21960, NGM07_23180, NGM07_23290.
- L-Aspartate => N6-(1,2-Dicarboxyethyl)-AMP. GTP + IMP + L-Aspartate <=> GDP + Orthophosphate + N6-(1,2-Dicarboxyethyl)-AMP (R01135, EC 6.3.4.4). Catalysed by adenylosuccinate synthase: NGM07_01685.
- N6-(1,2-Dicarboxyethyl)-AMP => Fumarate. N6-(1,2-Dicarboxyethyl)-AMP <=> Fumarate + AMP (R01083, EC 4.3.2.2). Catalysed by adenylosuccinate lyase: purB (NGM07_18125).
- L-Aspartate => N-Carbamoyl-L-aspartate. Carbamoyl phosphate + L-Aspartate <=> Orthophosphate + N-Carbamoyl-L-aspartate (R01397, EC 2.1.3.2). Catalysed by aspartate carbamoyltransferase catalytic subunit: pyrB (NGM07_03665); aspartate carbamoyltransferase regulatory subunit: pyrI (NGM07_03660).
- L-Aspartate => N-(L-Arginino)succinate. ATP + L-Citrulline + L-Aspartate <=> AMP + Diphosphate + N-(L-Arginino)succinate (R01954, EC 6.3.4.5). Catalysed by argininosuccinate synthase: NGM07_11145.
- N-(L-Arginino)succinate => Fumarate. N-(L-Arginino)succinate <=> Fumarate + L-Arginine (R01086, EC 4.3.2.1). Catalysed by argininosuccinate lyase: argH (NGM07_11150).
